Organism: Thermanaerovibrio acidaminovorans DSM 6589, genome GCF_000024905.1 (Synergistota); 6 of 9 orthologous groups of one pathway present.

- SecA, Preprotein translocase subunit SecA (COG0653): TACI_RS03245 (WP_012869398.1, 881 aa)
- SecE, Preprotein translocase subunit SecE (COG0690): TACI_RS07820 (WP_164925226.1, 53 aa)
- SecY, Preprotein translocase subunit SecY (COG0201): TACI_RS06005 (WP_012869909.1, 431 aa)
- Srp, Signal recognition particle GTPase Srp/Ffh (COG0541): TACI_RS07315 (WP_012870159.1, 447 aa)
- FtsY, Signal recognition particle GTPase FtsY (COG0552): TACI_RS05220 (WP_012869763.1, 309 aa)
- YidC, Membrane protein insertase Oxa1/YidC/SpoIIIJ (COG0706): TACI_RS03540 (WP_012869456.1, 268 aa)
Not found in this genome: SecB (COG1952), SecG (COG1314), Oxa1 (COG1422)

Pathway or system: Sec pathway.
